Flagellar assembly - Streptomyces vinaceus
KEGG pathway svn02040
Organism: Streptomyces vinaceus (Prokaryotes > Bacteria > Actinomycetota > Streptomyces)
Genes are placed on KEGG's reference pathway by orthology. The organism may not use every step.
Class: Cellular Processes > Cell motility

Genes:
* CP980_06330: RNA polymerase sigma factor [K03086]
* CP980_08500: RNA polymerase sigma factor [K03086]
* CP980_22775: RNA polymerase sigma factor [K03086]
* whiG (CP980_09310): RNA polymerase sigma factor WhiG [K02405]
